Organism: Sisymbrium irio
Source: PlantRegMap
Method: promoter scan with the factor's binding motif, no further support

Genes with the motif in their promoter (1498):
676784164, 676764358, 676728010, 676737560, 676774744, 676732218, 676752132, 676766510, 676730476, 676724592, 676765564, 676738736, 676781128, 676714580, 676717766, 676716674, 676728404, 676758234, 676765488, 676782960, 676758326, 676753326, 676736876, 676733274, 676734676,
676752742, 676745080, 676763666, 676750530, 676766996, 676789182, 676717154, 676757612, 676716996, 676791634, 676777742, 676773034, 676741386, 676788314, 676752718, 676779232, 676779710, 676781108, 676709306, 676773568, 676760858, 676719062, 676718242, 676748300, 676759416,
676755308, 676774618, 676774738, 676754770, 676703464, 676746802, 676742626, 676721180, 676723880, 676769210, 676786528, 676780782, 676758390, 676758970, 676767834, 676771936, 676710072, 676747060, 676749820, 676749746, 676713826, 676721638, 676790420, 676716154, 676733968,
676783902, 676727570, 676780522, 676703916, 676743778, 676736138, 676756208, 676748580, 676717524, 676732204, 676738828, 676706346, 676726994, 676774482, 676745202, 676777886, 676731722, 676701620, 676785570, 676790994, 676727076, 676744050, 676711780, 676755134, 676778502,
676754712, 676740324, 676714706, 676734640, 676775796, 676748960, 676709514, 676760768, 676725322, 676701420, 676770104, 676752224, 676794020, 676713214, 676745418, 676698012, 676753690, 676741366, 676775196, 676737734, 676774494, 676738880, 676773732, 676735138, 676782006,
676739390, 676773928, 676785846, 676763170, 676725906, 676731252, 676720812, 676713502, 676750644, 676719414, 676730928, 676766852, 676720740, 676774350, 676712734, 676740326, 676775510, 676783898, 676756690, 676724328, 676742132, 676784398, 676775014, 676769452, 676794806,
676721346, 676719686, 676739710, 676720212, 676713106, 676772152, 676739990, 676783266, 676701116, 676770062, 676775428, 676765658, 676756202, 676792592, 676766606, 676708486, 676709012, 676715702, 676706870, 676749796, 676723634, 676779186, 676764700, 676747968, 676764262,
676754006, 676730400, 676709314, 676761926, 676765956, 676740074, 676720554, 676763108, 676776566, 676732986, 676791272, 676730338, 676778092, 676785436, 676782662, 676739064, 676715064, 676717522, 676753218, 676708746, 676704004, 676710748, 676745966, 676734744, 676791522,
676760704, 676717570, 676721044, 676704498, 676747256, 676735002, 676725444, 676763550, 676735300, 676765502, 676788280, 676778234, 676765058, 676725744, 676789722, 676768490, 676778778, 676782964, 676714218, 676708574, 676699548, 676735920, 676756552, 676768998, 676764412,
676735666, 676728008, 676784964, 676737900, 676747982, 676708290, 676791306, 676731716, 676765576, 676703400, 676719186, 676792728, 676745228, 676771450, 676776320, 676759376, 676715244, 676710632, 676703928, 676758886, 676730202, 676788720, 676785248, 676793036, 676763104,
676750468, 676738790, 676749326, 676753496, 676707596, 676707216, 676749444, 676783996, 676745068, 676769582, 676762612, 676755756, 676744632, 676770248, 676727440, 676714538, 676765220, 676781834, 676734966, 676783810, 676788028, 676774124, 676734690, 676725526, 676748822,
676722982, 676770362, 676731084, 676764114, 676737798, 676753100, 676770422, 676793980, 676774018, 676730172, 676722946, 676723272, 676698284, 676702162, 676715558, 676742046, 676716394, 676707710, 676784206, 676762598, 676699904, 676785182, 676791124, 676740424, 676736166,
676754430, 676776710, 676747346, 676723460, 676723026, 676732328, 676732014, 676781366, 676758888, 676702702, 676771412, 676762050, 676702336, 676742504, 676777466, 676711962, 676717652, 676730156, 676767730, 676738464, 676735026, 676738764, 676773160, 676774874, 676753144,
676773580, 676725286, 676731466, 676772524, 676776164, 676737888, 676766784, 676789072, 676770444, 676747842, 676773578, 676730314, 676704180, 676710810, 676723028, 676791476, 676744550, 676701272, 676759206, 676742064, 676754084, 676751348, 676701594, 676727240, 676747124,
676784612, 676748022, 676706140, 676736898, 676729530, 676791694, 676722836, 676785636, 676703268, 676712260, 676773916, 676765816, 676749308, 676725622, 676767810, 676743770, 676722864, 676772220, 676774274, 676720120, 676731090, 676760680, 676731076, 676786924, 676792942,
676751702, 676706342, 676745738, 676785638, 676717734, 676754004, 676761906, 676716658, 676784138, 676786710, 676785868, 676709516, 676746558, 676759592, 676708660, 676778736, 676716014, 676757352, 676711266, 676758788, 676780746, 676713002, 676782494, 676723438, 676771614,
676729940, 676698286, 676759438, 676740216, 676728202, 676711348, 676746484, 676744254, 676746606, 676790260, 676718086, 676716668, 676708198, 676705626, 676756320, 676702602, 676743572, 676713298, 676725326, 676720102, 676721946, 676772542, 676725784, 676726208, 676766372,
676775374, 676792806, 676779498, 676758702, 676773018, 676722190, 676761570, 676741452, 676708760, 676733208, 676773410, 676751168, 676758752, 676730588, 676707504, 676741196, 676763374, 676789528, 676745340, 676710074, 676792010, 676730528, 676760318, 676732580, 676733640,
676746180, 676752340, 676791202, 676763304, 676771768, 676788042, 676784932, 676745804, 676765652, 676716590, 676755098, 676711656, 676773902, 676784576, 676723638, 676749748, 676736878, 676750426, 676776178, 676749528, 676790328, 676783542, 676711928, 676769252, 676761466,
676709304, 676709612, 676789590, 676747062, 676747154, 676764962, 676768678, 676770146, 676745292, 676755558, 676761350, 676720988, 676739078, 676752726, 676715296, 676780376, 676735728, 676747904, 676772410, 676782566, 676748940, 676716366, 676745692, 676774438, 676704640,
676787440, 676736924, 676760734, 676752190, 676763276, 676790076, 676747606, 676733272, 676723384, 676727632, 676770806, 676706684, 676728556, 676787578, 676723972, 676752268, 676742170, 676725158, 676717434, 676773060, 676707016, 676783946, 676740560, 676765482, 676737094,
676759324, 676724490, 676712234, 676735552, 676781476, 676761930, 676706358, 676747480, 676721166, 676720708, 676758928, 676788706, 676720128, 676765222, 676740446, 676763602, 676777740, 676725512, 676737414, 676725276, 676785608, 676779532, 676779942, 676736216, 676725746,
676748260, 676747456, 676751132, 676788814, 676720132, 676781676, 676779990, 676702194, 676717054, 676732220, 676767140, 676721934, 676738484, 676783068, 676714640, 676738206, 676772190, 676788054, 676733384, 676787232, 676732720, 676720802, 676726618, 676724678, 676750720,
676766914, 676783622, 676756214, 676726376, 676735924, 676726640, 676742702, 676770256, 676750052, 676725394, 676784384, 676766370, 676760012, 676760490, 676716434, 676783600, 676729938, 676778914, 676718042, 676708484, 676780760, 676764140, 676753856, 676750630, 676704662,
676697022, 676726930, 676782212, 676724854, 676710070, 676714132, 676724502, 676751644, 676793174, 676774690, 676765420, 676788324, 676790628, 676715858, 676721544, 676704416, 676794686, 676743880, 676776524, 676732302, 676756576, 676787988, 676700432, 676736710, 676697744,
676766322, 676707348, 676751590, 676716370, 676778558, 676719098, 676739130, 676775634, 676718168, 676793052, 676762154, 676763854, 676774534, 676742508, 676731652, 676736570, 676739558, 676737342, 676771766, 676733446, 676772270, 676750370, 676725278, 676786818, 676707200,
676788580, 676701236, 676705034, 676760798, 676767540, 676780554, 676706324, 676777814, 676719038, 676754690, 676750632, 676763652, 676760884, 676746936, 676719972, 676731668, 676712310, 676749410, 676767812, 676707136, 676792594, 676698134, 676777038, 676724448, 676747378,
676724152, 676767130, 676732904, 676751744, 676755040, 676749546, 676779858, 676725692, 676757086, 676761784, 676752652, 676779012, 676704638, 676746826, 676744048, 676699344, 676718658, 676790548, 676729318, 676712090, 676777710, 676793426, 676790054, 676703382, 676774692,
676733948, 676729344, 676771992, 676728708, 676760746, 676730100, 676714362, 676788440, 676777232, 676720686, 676764792, 676760718, 676776274, 676791376, 676761444, 676759478, 676738030, 676790578, 676750900, 676762794, 676790810, 676725620, 676733596, 676779010, 676753102,
676741096, 676792452, 676775884, 676707912, 676708416, 676791644, 676719730, 676730612, 676788890, 676751698, 676699192, 676741424, 676761582, 676736602, 676705938, 676782070, 676776352, 676758022, 676769276, 676788406, 676794826, 676770888, 676779296, 676750642, 676792984,
676731502, 676731096, 676722170, 676789074, 676714846, 676729416, 676785554, 676765350, 676766834, 676774396, 676740476, 676699830, 676720516, 676755970, 676729720, 676750422, 676749508, 676789116, 676754352, 676734066, 676729094, 676739672, 676785844, 676711288, 676714084,
676769732, 676710936, 676776402, 676745694, 676792446, 676788322, 676752280, 676788018, 676733540, 676727540, 676709590, 676722094, 676724488, 676713698, 676737800, 676727358, 676774564, 676744340, 676724492, 676744852, 676721536, 676773346, 676794200, 676785010, 676738914,
676790780, 676709352, 676719468, 676765824, 676753194, 676757184, 676764754, 676759138, 676788958, 676720922, 676765144, 676788924, 676750634, 676711618, 676722562, 676783994, 676729242, 676723546, 676729726, 676793616, 676754484, 676753278, 676736748, 676718396, 676706722,
676772996, 676786336, 676784030, 676712460, 676750974, 676792506, 676730614, 676742648, 676757360, 676718032, 676787154, 676761822, 676756796, 676726134, 676746998, 676781690, 676746674, 676739740, 676755412, 676746096, 676758086, 676792616, 676750374, 676743430, 676714138,
676709188, 676793392, 676777546, 676708654, 676789000, 676731254, 676718208, 676756794, 676771140, 676755018, 676767144, 676751284, 676780328, 676705468, 676732504, 676762420, 676716036, 676733814, 676771786, 676722930, 676760802, 676718286, 676767492, 676747516, 676724610,
676742162, 676746870, 676764440, 676795012, 676733390, 676700854, 676709512, 676728884, 676716432, 676717394, 676728012, 676761388, 676764092, 676785314, 676769016, 676713536, 676769464, 676751130, 676727732, 676779550, 676716086, 676714934, 676752776, 676765526, 676720262,
676746872, 676734008, 676777952, 676745714, 676741908, 676740570, 676739626, 676737796, 676761888, 676716096, 676709108, 676728908, 676761934, 676715046, 676710340, 676727650, 676755480, 676713110, 676761054, 676726502, 676776600, 676726966, 676729788, 676764904, 676730336,
676716226, 676749662, 676761292, 676757702, 676733136, 676730148, 676710872, 676718972, 676783910, 676772960, 676773408, 676761754, 676723306, 676710680, 676792674, 676732472, 676741344, 676753800, 676789856, 676728144, 676718338, 676729360, 676736608, 676764108, 676792402,
676793056, 676787698, 676762826, 676737448, 676739724, 676763286, 676768932, 676775620, 676759272, 676747692, 676751014, 676720806, 676728066, 676770366, 676705920, 676733946, 676790162, 676788450, 676749090, 676731058, 676734460, 676778112, 676782774, 676772492, 676737486,
676772994, 676782138, 676722804, 676759202, 676724790, 676769864, 676725912, 676778538, 676704508, 676726664, 676704812, 676748890, 676783552, 676769820, 676748416, 676747498, 676754582, 676759586, 676743556, 676715688, 676790314, 676704380, 676742072, 676787638, 676698450,
676778142, 676785916, 676715430, 676749846, 676724126, 676758690, 676746644, 676722544, 676787850, 676785598, 676707848, 676771828, 676786660, 676782582, 676716818, 676718642, 676775248, 676695698, 676701392, 676754882, 676764432, 676725250, 676784560, 676772916, 676766768,
676779346, 676741878, 676760014, 676709312, 676748834, 676766726, 676712188, 676760406, 676724608, 676767868, 676719404, 676790074, 676745100, 676784538, 676759320, 676713642, 676780084, 676746222, 676731074, 676705568, 676756432, 676725392, 676715676, 676736970, 676790842,
676724498, 676724340, 676795044, 676780552, 676705610, 676768162, 676781992, 676741052, 676731800, 676784992, 676710066, 676744098, 676732304, 676704392, 676789282, 676743328, 676724856, 676730954, 676765018, 676748174, 676705558, 676704886, 676708992, 676752576, 676703374,
676766732, 676758002, 676726964, 676744814, 676764420, 676717840, 676752866, 676763958, 676781980, 676788048, 676788992, 676714452, 676744584, 676739392, 676712304, 676763748, 676712966, 676783744, 676746432, 676709900, 676702174, 676722614, 676765306, 676761070, 676718190,
676777664, 676772476, 676739014, 676766362, 676727016, 676782446, 676726266, 676778694, 676740460, 676739648, 676778638, 676748604, 676736752, 676745682, 676714728, 676736140, 676742882, 676763768, 676706400, 676770804, 676763390, 676727292, 676764954, 676706658, 676728246,
676766586, 676790264, 676748540, 676732818, 676745710, 676730946, 676704350, 676708176, 676764172, 676742034, 676764602, 676710658, 676716670, 676789678, 676751526, 676724150, 676789942, 676741290, 676731888, 676747002, 676710430, 676747652, 676727474, 676780230, 676739472,
676742700, 676759576, 676706288, 676773358, 676708932, 676713118, 676748192, 676735258, 676729922, 676732696, 676777956, 676698694, 676754332, 676755574, 676761210, 676788070, 676791354, 676783614, 676785540, 676706602, 676781002, 676707722, 676711762, 676722724, 676784410,
676711522, 676790490, 676720514, 676728832, 676716016, 676715286, 676717968, 676790550, 676715532, 676743074, 676735548, 676783892, 676781234, 676708130, 676760476, 676711576, 676752816, 676708444, 676745808, 676773594, 676723956, 676718178, 676759616, 676778846, 676720504,
676761474, 676755780, 676739812, 676771392, 676711990, 676766538, 676756042, 676759798, 676740380, 676714258, 676701518, 676735768, 676723892, 676746574, 676724316, 676752270, 676738908, 676786238, 676745224, 676726656, 676722786, 676758530, 676772314, 676773934, 676791426,
676742134, 676714112, 676745794, 676746744, 676783568, 676697936, 676782770, 676792266, 676742924, 676788310, 676758770, 676771700, 676792656, 676782234, 676785566, 676764002, 676756632, 676786372, 676702352, 676745810, 676715524, 676731478, 676774498, 676743056, 676713894,
676717796, 676785770, 676753804, 676711274, 676742490, 676789470, 676716332, 676790108, 676737640, 676767044, 676736548, 676749016, 676725708, 676767216, 676702868, 676736604, 676732338, 676712088, 676736470, 676700616, 676776872, 676720012, 676741788, 676700594, 676717350,
676790808, 676695438, 676737994, 676751642, 676749988, 676784236, 676790728, 676718424, 676728960, 676720434, 676780262, 676719578, 676755588, 676752418, 676772550, 676777476, 676728258, 676711146, 676774810, 676775336, 676710094, 676781968, 676743414, 676700912, 676786922,
676697956, 676747044, 676734218, 676773020, 676773056, 676761330, 676778566, 676720590, 676742696, 676788296, 676779340, 676704402, 676714026, 676711236, 676733602, 676765604, 676747566, 676742444, 676742182, 676742938, 676784570, 676781588, 676739742, 676704650, 676729168,
676707462, 676707812, 676781678, 676763660, 676773310, 676726206, 676762966, 676786540, 676706014, 676785866, 676701916, 676760244, 676757526, 676769458, 676791692, 676750300, 676791446, 676714286, 676770980, 676753658, 676737908, 676732134, 676781558, 676737830, 676753368,
676763028, 676744226, 676773786, 676709676, 676719286, 676724034, 676774916, 676720992, 676757392, 676749934, 676711484, 676747866, 676787520, 676764246, 676734274, 676786800, 676729958, 676769690, 676789318, 676715672, 676769192, 676766106, 676752070, 676706084, 676728874,
676709548, 676755010, 676763480, 676780384, 676751256, 676740184, 676774734, 676737986, 676743564, 676789714, 676712308, 676729316, 676739866, 676770060, 676761122, 676716452, 676727730, 676717988, 676706634, 676745256, 676777338, 676725494, 676709550, 676771094, 676780810,
676729166, 676779002, 676717746, 676772810, 676714782, 676743312, 676776354, 676768206, 676760754, 676787148, 676740072, 676720116, 676716900, 676766602, 676790990, 676749154, 676737272, 676786140, 676791550, 676750618, 676772862, 676703402, 676786998, 676713704, 676768808,
676739870, 676793898, 676779940, 676744572, 676717506, 676710792, 676712696, 676737740, 676733688, 676729036, 676792338, 676790242, 676734140, 676737998, 676781196, 676729146, 676733348, 676752646, 676721884, 676749384, 676711212, 676735192, 676752284, 676749960, 676767050,
676727294, 676702820, 676785410, 676744010, 676771808, 676743204, 676733990, 676732306, 676771296, 676745472, 676725336, 676786484, 676735322, 676767158, 676771250, 676747582, 676726532, 676706234, 676792510, 676727360, 676718960, 676725364, 676769380, 676784038, 676701790,
676779112, 676727110, 676728620, 676766940, 676780362, 676754354, 676784672, 676783812, 676716656, 676718970, 676725908, 676754386, 676743356, 676733884, 676727314, 676728804, 676766580, 676791618, 676732452, 676742366, 676713556, 676788300, 676739920

Regulon: 676734746 targets
